Pyrimidine biosynthesis in Liberibacter crescens BT-1

Genome GCF_000325745.1 (Alphaproteobacteria); 9 of 10 orthologous groups present.

- PyrC, Dihydroorotase (COG0418; EC 3.5.2.3): B488_RS03170 (WP_015273070.1, 346 aa)
  (S)-dihydroorotate + H2O = N-carbamoyl-L-aspartate + H(+)
- AllB, Dihydroorotase (COG0044; EC 3.5.2.3): B488_RS04585 (WP_015273373.1, 431 aa)
  (S)-dihydroorotate + H2O = N-carbamoyl-L-aspartate + H(+)
- PyrD, Dihydroorotate dehydrogenase (COG0167; EC 1.3.5.2): B488_RS00740 (WP_015272568.1, 362 aa)
  (S)-dihydroorotate + a quinone = orotate + a quinol
- PyrE, Orotate phosphoribosyltransferase (COG0461; EC 2.4.2.10): B488_RS03165 (WP_015273069.1, 229 aa)
  orotidine 5'-phosphate + diphosphate = orotate + 5-phospho-alpha-D-ribose 1-diphosphate
- PyrF, Orotidine-5'-phosphate decarboxylase (COG0284; EC 4.1.1.23): B488_RS00580 (WP_015272536.1, 239 aa)
  orotidine 5'-phosphate + H(+) = UMP + CO2
- Adk, Adenylate kinase (COG0563; EC 2.7.4.3): B488_RS02105 (WP_015272850.1, 195 aa)
  AMP + ATP = 2 ADP
- PyrH, Uridylate kinase (COG0528; EC 2.7.4.22): B488_RS00210 (WP_015272462.1, 239 aa)
  UMP + ATP = UDP + ADP
- Ndk, Nucleoside diphosphate kinase (COG0105; EC 2.7.4.6): B488_RS01215 (WP_015272666.1, 149 aa)
  (1) a ribonucleoside 5'-diphosphate + ATP = a ribonucleoside 5'-triphosphate + ADP. (2) a 2'-deoxyribonucleoside 5'-diphosphate + ATP = a 2'-deoxyribonucleoside 5'-triphosphate + ADP
- PyrG, CTP synthase (UTP-ammonia lyase) (COG0504; EC 6.3.4.2): B488_RS02250 (WP_041771023.1, 543 aa)
  UTP + L-glutamine + ATP + H2O = CTP + L-glutamate + ADP + phosphate + 2 H(+)
Not found in this genome: PyrB (COG0540)
